Pathway: DNA replication - Algirhabdus cladophorae
KEGG pathway acld03030
Organism: Algirhabdus cladophorae (Prokaryotes > Bacteria > Alphaproteobacteria > Algirhabdus)
Genes are placed on KEGG's reference pathway by orthology. The organism may not use every step.
Only part of this genome's gene assignments is listed here.
Class: Genetic Information Processing > Replication and repair

[Genes]
  ligA (ACIRQ6_07660): DNA ligase (NAD+) [K01972; EC 6.5.1.2]
  ACIRQ6_09305: CHC2 zinc finger domain-containing protein [K02316; EC 2.7.7.101]
  polA (ACIRQ6_13740): DNA polymerase I [K02335; EC 2.7.7.7]
  dnaE (ACIRQ6_03540): DNA polymerase III subunit alpha [K02337; EC 2.7.7.7]
  dnaN (ACIRQ6_16535): DNA polymerase III subunit beta [K02338; EC 2.7.7.7]
  holA (ACIRQ6_18275): DNA polymerase III subunit delta [K02340; EC 2.7.7.7]
  dnaQ (ACIRQ6_16900): DNA polymerase III subunit epsilon [K02342; EC 2.7.7.7]
  ssb (ACIRQ6_07530): single-strand DNA-binding protein [K03111]
  rnhA (ACIRQ6_15255): ribonuclease HI [K03469; EC 3.1.26.4]
